Organism: Clostridium pasteurianum BC1. Proteins placed by automatic annotation (unreviewed entries).

Sub-pathway: cob(II)yrinate a,c-diamide from sirohydrochlorin (anaerobic route)
Step 2 of 10: cobalt-factor II C(20)-methyltransferase (EC 2.1.1.151). Genes: Clopa_1217 (R4JZF2)
  Co-precorrin-2 + S-adenosyl-L-methionine = Co-precorrin-3 + S-adenosyl-L-homocysteine + H(+) [RHEA:17997]
Step 6 of 10: cobalt-precorrin-5B (C(1))-methyltransferase (EC 2.1.1.195). Genes: cbiD (Clopa_1213, R4K0V9)
  Co-precorrin-5B + S-adenosyl-L-methionine = Co-precorrin-6A + S-adenosyl-L-homocysteine [RHEA:26285]
Step 10 of 10: cobyrinate a,c-diamide synthase (glutamine-hydrolyzing) (EC 6.3.5.11). Genes: cbiA (Clopa_1210, R4K978)
  cob(II)yrinate + 2 L-glutamine + 2 ATP + 2 H2O = cob(II)yrinate a,c diamide + 2 L-glutamate + 2 ADP + 2 phosphate + 2 H(+) [RHEA:26289]

Sub-pathway: adenosylcobalamin from cob(II)yrinate a,c-diamide
Step 5 of 7: adenosylcobinamide-phosphate guanylyltransferase (EC 2.7.7.62); adenosylcobinamide kinase (EC 2.7.1.156). Genes: Clopa_4111 (R4KGW3)
  adenosylcob(III)inamide phosphate + GTP + H(+) = adenosylcob(III)inamide-GDP + diphosphate [RHEA:22712]
  adenosylcob(III)inamide + ATP = adenosylcob(III)inamide phosphate + ADP + H(+) [RHEA:15769]
  adenosylcob(III)inamide + GTP = adenosylcob(III)inamide phosphate + GDP + H(+) [RHEA:15765]
Step 7 of 7: adenosylcobinamide-GDP ribazoletransferase (EC 2.7.8.26). Genes: cobS (Clopa_4110, R4KE69)
  alpha-ribazole 5'-phosphate + adenosylcob(III)inamide-GDP = adenosylcob(III)alamin 5'-phosphate + GMP + H(+) [RHEA:23560]
  alpha-ribazole + adenosylcob(III)inamide-GDP = adenosylcob(III)alamin + GMP + H(+) [RHEA:16049]

Not placed at a step:
Other members. Genes: Clopa_1212 (R4JZE8), Clopa_1218 (R4K0W3), cobD (Clopa_1205, R4K374), Clopa_1216 (R4K384), Clopa_1221 (R4K388), cbiM (Clopa_0779, R4K841), cobQ (Clopa_1204, R4K972), Clopa_1215 (R4K983), Clopa_1220 (R4K988)

Pathway: adenosylcobalamin biosynthesis (cofactor biosynthesis) in Clostridium pasteurianum BC1.
